# Carbon fixation pathways in prokaryotes - Mycoplasma yeatsii
KEGG pathway myt00720
Organism: Mycoplasma yeatsii (Prokaryotes > Bacteria > Mycoplasmatota > Mycoplasma)
Projected from a reference pathway through KEGG orthologs, so not all of it need apply to this organism.
Class: Metabolism > Energy metabolism

Phosphate acetyltransferase-acetate kinase pathway, acetyl-CoA => acetate (module M00579, complete in this genome)
1) Acetyl-CoA <=> Acetyl phosphate. Acetyl-CoA + Orthophosphate <=> CoA + Acetyl phosphate (R00230, EC 2.3.1.8). Catalysed by phosphate acetyltransferase: pta (MYE_02205).
2) Acetyl phosphate <=> Acetate. ATP + Acetate <=> ADP + Acetyl phosphate (R00315, EC 2.7.2.1). Catalysed by acetate kinase: ackA (MYE_02200).

Further reactions
  10-Formyltetrahydrofolate => 5,10-Methenyltetrahydrofolate. 5,10-Methenyltetrahydrofolate + H2O <=> 10-Formyltetrahydrofolate + H+ (R01655, EC 3.5.4.9). Catalysed by methylenetetrahydrofolate dehydrogenase (NADP+) / methenyltetrahydrofolate cyclohydrolase: folD (MYE_00950).
  5,10-Methenyltetrahydrofolate => 5,10-Methylenetetrahydrofolate. 5,10-Methylenetetrahydrofolate + NADP+ <=> 5,10-Methenyltetrahydrofolate + NADPH (R01220, EC 1.5.1.5). Catalysed by methylenetetrahydrofolate dehydrogenase (NADP+) / methenyltetrahydrofolate cyclohydrolase: folD.

Modules complete in this genome
  Phosphate acetyltransferase-acetate kinase pathway, acetyl-CoA => acetate (M00579)
